Organism: Nocardia flavorosea. Proteins placed by automatic annotation (unreviewed entries).

Member: tRNA-guanosine(34) preQ1 transglycosylase (EC 2.4.2.29). Genes: tgt (HGA15_08205, A0A846YE66)
  7-aminomethyl-7-carbaguanine + guanosine(34) in tRNA = 7-aminomethyl-7-carbaguanosine(34) in tRNA + guanine [RHEA:24104]

Pathway: tRNA-queuosine biosynthesis (trna modification) in Nocardia flavorosea.
